A KEGG organism pathway
Organism: Paenarthrobacter ureafaciens (Prokaryotes > Bacteria > Actinomycetota > Paenarthrobacter)
Genes are placed on KEGG's reference pathway by orthology. The organism may not use every step.

## Genes
* FV140_15625: 5-formyltetrahydrofolate cyclo-ligase [K01934; EC 6.3.3.2]
* FV140_16300: dihydrofolate reductase [K00287; EC 1.5.1.3]
* FV140_21050: dihydrofolate reductase [K00287; EC 1.5.1.3]
* FV140_06175: serine hydroxymethyltransferase [K00600; EC 2.1.2.1]
* FV140_19840: serine hydroxymethyltransferase [K00600; EC 2.1.2.1]
* FV140_20630: serine hydroxymethyltransferase [K00600; EC 2.1.2.1]
* FV140_16295: thymidylate synthase [K00560; EC 2.1.1.45]
* mmuM (FV140_16715): homocysteine S-methyltransferase [K00547; EC 2.1.1.10]
* metH (FV140_20890): methionine synthase [K00548; EC 2.1.1.13]

Name of this pathway: Folate transport and metabolism - Paenarthrobacter ureafaciens
KEGG pathway pue04981
Class: Organismal Systems > Digestive system
